Organism: Streptomyces wuyuanensis. Proteins placed by automatic annotation (unreviewed entries).

Sub-pathway: dimethylallyl diphosphate from (2E)-4-hydroxy-3-methylbutenyl diphosphate
Step 1 of 1: 4-hydroxy-3-methylbut-2-enyl diphosphate reductase (EC 1.17.7.4). Genes: ispH (SAMN05444921_102239, A0A1G9P2Z4)
  dimethylallyl diphosphate + 2 oxidized [2Fe-2S]-[ferredoxin] + H2O = (2E)-4-hydroxy-3-methylbut-2-enyl diphosphate + 2 reduced [2Fe-2S]-[ferredoxin] + 2 H(+) [RHEA:24825]
  isopentenyl diphosphate + 2 oxidized [2Fe-2S]-[ferredoxin] + H2O = (2E)-4-hydroxy-3-methylbut-2-enyl diphosphate + 2 reduced [2Fe-2S]-[ferredoxin] + 2 H(+) [RHEA:24488]

Sub-pathway: dimethylallyl diphosphate from isopentenyl diphosphate
Step 1 of 1: isopentenyl-diphosphate Delta-isomerase (EC 5.3.3.2). Genes: idi (SAMN05444921_11637, A0A1G9XJ48)
  isopentenyl diphosphate = dimethylallyl diphosphate [RHEA:23284]

Pathway: dimethylallyl diphosphate biosynthesis (isoprenoid biosynthesis) in Streptomyces wuyuanensis.
